A KEGG organism pathway
Organism: Streptomyces nojiriensis (Prokaryotes > Bacteria > Actinomycetota > Streptomyces)
Projected from a reference pathway through KEGG orthologs, so not all of it need apply to this organism.
Only part of this genome's gene assignments is listed here.

## Genes
* hutH (JYK04_05313): Histidine ammonia-lyase [K01745; EC 4.3.1.3]

This pathway is Cornified envelope formation - Streptomyces nojiriensis.
KEGG pathway snf04382
Class: Organismal Systems > Development and regeneration
